Pantothenate/CoA biosynthesis in Algoriphagus sanaruensis M8-2

Genome GCF_001593605.1 (Bacteroidota); 7 of 13 orthologous groups present.

- PanB, Ketopantoate hydroxymethyltransferase (COG0413; EC 2.1.2.11): AO498_RS00875 (WP_067542414.1, 273 aa)
- PanD, Aspartate 1-decarboxylase (COG0853; EC 4.1.1.11): AO498_RS03920 (WP_067543983.1, 115 aa)
- GadA, Aspartate 1-decarboxylase (COG0076; EC 4.1.1.11): AO498_RS03115 (WP_067550211.1, 469 aa), AO498_RS15630 (WP_067550573.1, 415 aa)
- PanC, Pantothenate synthetase (pantoate--beta-alanine ligase, AMP-forming) (COG0414; EC 6.3.2.1): AO498_RS03925 (WP_067543985.1, 282 aa)
- CoaBC, Phosphopantothenoylcysteine synthetase (COG0452; EC 4.1.1.36;EC 6.3.2.5): AO498_RS05765 (WP_067544657.1, 396 aa)
- CoaD, Phosphopantetheine adenylyltransferase (COG0669; EC 2.7.7.3): AO498_RS09290 (WP_067546436.1, 151 aa)
- CoaE, Dephospho-CoA kinase (COG0237; EC 2.7.1.24): AO498_RS01525 (WP_067542768.1, 201 aa)
Not found in this genome: PanE (COG1893), aPPS (COG1701), CoaA (COG1072), PanK (COG5146), PoK (COG1829), CAB4 (COG1019)
